Cell Envelope Biosynthesis in Kangiella sediminilitoris KCTC 23892
Subsystem of EMBL GEMs Kangiella sediminilitoris KCTC 23892, a genome-scale metabolic model of Kangiella sediminilitoris KCTC 23892. It holds 91 reactions and 31 genes.
The model file names no subsystems; reactions are grouped by the subsystem or pathway that their identifiers have in BiGG, VMH, KEGG or MetaCyc, so a group may be only a fragment of its pathway.

- Acetoacetyl-ACP + H+ + NADPH <=> (3R)-3-Hydroxyacyl-[acyl-carrier protein] + NADP+ in the cytosol. 3-oxoacyl-[acyl-carrier-protein] reductase (n-C4:0) (EC 1.1.1.100), encoded by WP_068990875.1 or WP_068991001.1 or WP_068992029.1.
- (3R)-3-Hydroxyacyl-[acyl-carrier protein] => But-2-enoyl-[acyl-carrier protein] + H2O in the cytosol. 3-hydroxyacyl-[acyl-carrier-protein] dehydratase (n-C4:0) (EC 4.2.1.58), encoded by WP_068992533.1 or WP_068994497.1.
- But-2-enoyl-[acyl-carrier protein] + H+ + NADPH => Butyryl-ACP (n-C4:0ACP) + NADP+ in the cytosol. Enoyl-[acyl-carrier-protein] reductase (NADPH) (n-C4:0) (EC 2.3.1.86), no gene assigned.
- Butyryl-ACP (n-C4:0ACP) + H+ + Malonyl-[acyl-carrier protein] => 3-Oxohexanoyl-[acyl-carrier protein] + Acyl carrier protein + CO2 in the cytosol. 3-oxoacyl-[acyl-carrier-protein] synthase (n-C6:0) (EC 2.3.1.86), encoded by WP_068990879.1 or WP_068992534.1 or WP_068994071.1 or WP_068994079.1.
- 3-Oxohexanoyl-[acyl-carrier protein] + H+ + NADPH <=> (R)-3-Hydroxyhexanoyl-[acyl-carrier protein] + NADP+ in the cytosol. 3-oxoacyl-[acyl-carrier-protein] reductase (n-C6:0) (EC 2.3.1.86), encoded by WP_068990875.1 or WP_068991001.1 or WP_068992029.1.
- (R)-3-Hydroxyhexanoyl-[acyl-carrier protein] => H2O + Trans-Hex-2-enoyl-[acyl-carrier protein] in the cytosol. 3-hydroxyacyl-[acyl-carrier-protein] dehydratase (n-C6:0) (EC 4.2.1.59), encoded by WP_068992533.1 or WP_068994497.1.
- H+ + NADH + Trans-Hex-2-enoyl-[acyl-carrier protein] => Hexanoyl-ACP (n-C6:0ACP) + NAD+ in the cytosol. Enoyl-[acyl-carrier-protein] reductase (NADH) (n-C6:0) (EC 2.3.1.-), no gene assigned.
- H+ + Hexanoyl-ACP (n-C6:0ACP) + Malonyl-[acyl-carrier protein] => 3-Oxooctanoyl-[acyl-carrier protein] + Acyl carrier protein + CO2 in the cytosol. 3-oxoacyl-[acyl-carrier-protein] synthase (n-C8:0) (EC 2.3.1.86), encoded by WP_068990879.1 or WP_068992534.1 or WP_068994071.1 or WP_068994079.1.
- 3-Oxooctanoyl-[acyl-carrier protein] + H+ + NADPH <=> (R)-3-Hydroxyoctanoyl-[acyl-carrier protein] + NADP+ in the cytosol. 3-oxoacyl-[acyl-carrier-protein] reductase (n-C8:0) (EC 2.3.1.86), encoded by WP_068990875.1 or WP_068991001.1 or WP_068992029.1.
- (R)-3-Hydroxyoctanoyl-[acyl-carrier protein] => H2O + Trans-Oct-2-enoyl-[acyl-carrier protein] in the cytosol. 3-hydroxyacyl-[acyl-carrier-protein] dehydratase (n-C8:0) (EC 4.2.1.59), encoded by WP_068992533.1 or WP_068994497.1.
- H+ + NADH + Trans-Oct-2-enoyl-[acyl-carrier protein] => NAD+ + Octanoyl-ACP (n-C8:0ACP) in the cytosol. Enoyl-[acyl-carrier-protein] reductase (NADH) (n-C8:0) (EC 2.3.1.-), no gene assigned.
- H+ + Malonyl-[acyl-carrier protein] + Octanoyl-ACP (n-C8:0ACP) => 3-Oxodecanoyl-[acyl-carrier protein] + Acyl carrier protein + CO2 in the cytosol. 3-oxoacyl-[acyl-carrier-protein] synthase (n-C10:0) (EC 2.3.1.86), encoded by WP_068990879.1 or WP_068992534.1 or WP_068994071.1 or WP_068994079.1.
- 3-Oxodecanoyl-[acyl-carrier protein] + H+ + NADPH <=> (R)-3-Hydroxydecanoyl-[acyl-carrier protein] + NADP+ in the cytosol. 3-oxoacyl-[acyl-carrier-protein] reductase (n-C10:0) (EC 2.3.1.86), encoded by WP_068990875.1 or WP_068991001.1 or WP_068992029.1.
- (R)-3-Hydroxydecanoyl-[acyl-carrier protein] => H2O + Trans-Dec-2-enoyl-[acyl-carrier protein] in the cytosol. 3-hydroxyacyl-[acyl-carrier-protein] dehydratase (n-C10:0) (EC 4.2.1.59), encoded by WP_068992533.1 or WP_068994497.1.
- Trans-Dec-2-enoyl-[acyl-carrier protein] <=> Cis-dec-3-enoyl-[acyl-carrier protein] (n-C10:1) in the cytosol. Trans-2-decenoyl-ACP isomerase, encoded by WP_068992533.1.
- Cis-dec-3-enoyl-[acyl-carrier protein] (n-C10:1) + H+ + Malonyl-[acyl-carrier protein] => 3-oxo-cis-dodec-5-enoyl-[acyl-carrier protein] + Acyl carrier protein + CO2 in the cytosol. 3-oxoacyl-[acyl-carrier-protein] synthase (n-C12:1) (EC 2.3.1.41), encoded by WP_068992534.1 or WP_068994071.1 or WP_068994079.1.
- 3-oxo-cis-dodec-5-enoyl-[acyl-carrier protein] + H+ + NADPH => (R)-3-hydroxy-cis-dodec-5-enoyl-[acyl-carrier protein] + NADP+ in the cytosol. 3-oxoacyl-[acyl-carrier-protein] reductase (n-C12:1) (EC 1.1.1.100), encoded by WP_068990875.1 or WP_068991001.1 or WP_068992029.1.
- (R)-3-hydroxy-cis-dodec-5-enoyl-[acyl-carrier protein] => H2O + Trans-3-cis-5-dodecenoyl-[acyl-carrier protein] in the cytosol. 3-hydroxyacyl-[acyl-carrier-protein] dehydratase (n-C12:1) (EC 4.2.1.61), encoded by WP_068992533.1 or WP_068994497.1.
- H+ + NADH + Trans-3-cis-5-dodecenoyl-[acyl-carrier protein] => Cis-dodec-5-enoyl-[acyl-carrier protein] (n-C12:1) + NAD+ in the cytosol. Enoyl-[acyl-carrier-protein] reductase (NADH) (n-C12:1) (EC 1.3.1.9), no gene assigned.
- Cis-dodec-5-enoyl-[acyl-carrier protein] (n-C12:1) + H+ + Malonyl-[acyl-carrier protein] => 3-oxo-cis-myristol-7-eoyl-[acyl-carrier protein] + Acyl carrier protein + CO2 in the cytosol. 3-oxoacyl-[acyl-carrier-protein] synthase (n-C14:1) (EC 2.3.1.41), encoded by WP_068992534.1 or WP_068994071.1 or WP_068994079.1.
- 3-oxo-cis-myristol-7-eoyl-[acyl-carrier protein] + H+ + NADPH => (R)-3-hydroxy-cis-myristol-7-eoyl-[acyl-carrier protein] + NADP+ in the cytosol. 3-oxoacyl-[acyl-carrier-protein] reductase (n-C14:1) (EC 1.1.1.100), encoded by WP_068990875.1 or WP_068991001.1 or WP_068992029.1.
- (R)-3-hydroxy-cis-myristol-7-eoyl-[acyl-carrier protein] => H2O + Trans-3-cis-7-myristoleoyl-[acyl-carrier protein] in the cytosol. 3-hydroxyacyl-[acyl-carrier-protein] dehydratase (n-C14:1) (EC 4.2.1.61), encoded by WP_068992533.1 or WP_068994497.1.
- H+ + NADH + Trans-3-cis-7-myristoleoyl-[acyl-carrier protein] => NAD+ + Cis-tetradec-7-enoyl-[acyl-carrier protein] (n-C14:1) in the cytosol. Enoyl-[acyl-carrier-protein] reductase (NADH) (n-C14:1) (EC 1.3.1.9), no gene assigned.
- H+ + Malonyl-[acyl-carrier protein] + Cis-tetradec-7-enoyl-[acyl-carrier protein] (n-C14:1) => 3-oxo-cis-palm-9-eoyl-[acyl-carrier protein] + Acyl carrier protein + CO2 in the cytosol. 3-oxoacyl-[acyl-carrier-protein] synthase (n-C16:1) (EC 2.3.1.41), encoded by WP_068992534.1 or WP_068994071.1 or WP_068994079.1.
- 3-oxo-cis-palm-9-eoyl-[acyl-carrier protein] + H+ + NADPH => (R)-3-hydroxy-cis-palm-9-eoyl-[acyl-carrier protein] + NADP+ in the cytosol. 3-oxoacyl-[acyl-carrier-protein] reductase (n-C16:1) (EC 1.1.1.100), encoded by WP_068990875.1 or WP_068991001.1 or WP_068992029.1.
- (R)-3-hydroxy-cis-palm-9-eoyl-[acyl-carrier protein] => H2O + Trans-3-cis-9-palmitoleoyl-[acyl-carrier protein] in the cytosol. 3-hydroxyacyl-[acyl-carrier-protein] dehydratase (n-C16:1) (EC 4.2.1.61), encoded by WP_068992533.1 or WP_068994497.1.
- H+ + NADH + Trans-3-cis-9-palmitoleoyl-[acyl-carrier protein] => Cis-hexadec-9-enoyl-[acyl-carrier protein] (n-C16:1) + NAD+ in the cytosol. Enoyl-[acyl-carrier-protein] reductase (NADH) (n-C16:1) (EC 1.3.1.9), no gene assigned.
- H+ + Cis-hexadec-9-enoyl-[acyl-carrier protein] (n-C16:1) + Malonyl-[acyl-carrier protein] => 3-oxo-cis-vacc-11-enoyl-[acyl-carrier protein] + Acyl carrier protein + CO2 in the cytosol. 3-oxoacyl-[acyl-carrier-protein] synthase (n-C18:1) (EC 2.3.1.179), encoded by WP_068990879.1 or WP_068992534.1 or WP_068994071.1 or WP_068994079.1.
- 3-oxo-cis-vacc-11-enoyl-[acyl-carrier protein] + H+ + NADPH => (R)-3-hydroxy-cis-vacc-11-enoyl-[acyl-carrier protein] + NADP+ in the cytosol. 3-oxoacyl-[acyl-carrier-protein] reductase (n-C18:1) (EC 1.1.1.100), encoded by WP_068990875.1 or WP_068991001.1 or WP_068992029.1.
- (R)-3-hydroxy-cis-vacc-11-enoyl-[acyl-carrier protein] => H2O + Trans-3-cis-11-vacceoyl-[acyl-carrier protein] in the cytosol. 3-hydroxyacyl-[acyl-carrier-protein] dehydratase (n-C18:1) (EC 4.2.1.61), encoded by WP_068992533.1 or WP_068994497.1.
- H+ + NADPH + Trans-3-cis-11-vacceoyl-[acyl-carrier protein] => NADP+ + Cis-octadec-11-enoyl-[acyl-carrier protein] (n-C18:1) in the cytosol. Enoyl-[acyl-carrier-protein] reductase (NADPH) (n-C18:1) (EC 1.3.1.10), no gene assigned.
- Acyl carrier protein + ATP + Tetradecanoate (n-C14:0) => AMP + Myristoyl-ACP (n-C14:0ACP) + Diphosphate in the cytosol. Acyl-[acyl-carrier-protein] synthetase (n-C14:0) (EC 6.2.1.20), encoded by WP_068988771.1 or (WP_046561130.1 and WP_068994036.1).
- H+ + Malonyl-[acyl-carrier protein] + Myristoyl-ACP (n-C14:0ACP) => 3-Oxohexadecanoyl-[acyl-carrier protein] + Acyl carrier protein + CO2 in the cytosol. 3-oxoacyl-[acyl-carrier-protein] synthase (n-C16:0) (EC 2.3.1.86), encoded by WP_068990879.1 or WP_068992534.1 or WP_068994071.1 or WP_068994079.1.
- 3-Oxohexadecanoyl-[acyl-carrier protein] + H+ + NADPH <=> R-3-hydroxypalmitoyl-[acyl-carrier protein] + NADP+ in the cytosol. 3-oxoacyl-[acyl-carrier-protein] reductase (n-C16:0) (EC 2.3.1.86), encoded by WP_068990875.1 or WP_068991001.1 or WP_068992029.1.
- R-3-hydroxypalmitoyl-[acyl-carrier protein] => H2O + Trans-Hexadec-2-enoyl-[acyl-carrier protein] in the cytosol. 3-hydroxyacyl-[acyl-carrier-protein] dehydratase (n-C16:0) (EC 4.2.1.59), encoded by WP_068992533.1 or WP_068994497.1.
- H+ + NADH + Trans-Hexadec-2-enoyl-[acyl-carrier protein] => NAD+ + Palmitoyl-ACP (n-C16:0ACP) in the cytosol. Enoyl-[acyl-carrier-protein] reductase (NADH) (n-C16:0) (EC 1.3.1.9), no gene assigned.
- H+ + Malonyl-[acyl-carrier protein] + Palmitoyl-ACP (n-C16:0ACP) => 3-Oxooctadecanoyl-[acyl-carrier protein] + Acyl carrier protein + CO2 in the cytosol. 3-oxoacyl-[acyl-carrier-protein] synthase (n-C18:0) (EC 2.3.1.41), encoded by WP_068990879.1 or WP_068992534.1 or WP_068994071.1 or WP_068994079.1.
- 3-Oxooctadecanoyl-[acyl-carrier protein] + H+ + NADPH <=> (R)-3-Hydroxyoctadecanoyl-[acyl-carrier protein] + NADP+ in the cytosol. 3-oxoacyl-[acyl-carrier-protein] reductase (n-C18:0) (EC 1.1.1.100), encoded by WP_068990875.1 or WP_068991001.1 or WP_068992029.1.
- (R)-3-Hydroxyoctadecanoyl-[acyl-carrier protein] => H2O + Trans-octadec-2-enoyl-[acyl-carrier protein] in the cytosol. 3-hydroxyacyl-[acyl-carrier-protein] dehydratase (n-C18:0) (EC 4.2.1.61), encoded by WP_068992533.1 or WP_068994497.1.
- H+ + NADH + Trans-octadec-2-enoyl-[acyl-carrier protein] => NAD+ + Octadecanoyl-ACP (n-C18:0ACP) in the cytosol. Enoyl-[acyl-carrier-protein] reductase (NADH) (n-C18:0) (EC 1.3.1.9), no gene assigned.
- Acyl carrier protein + ATP + Tetradecenoate (n-C14:1) => AMP + Diphosphate + Cis-tetradec-7-enoyl-[acyl-carrier protein] (n-C14:1) in the cytosol. Acyl-[acyl-carrier-protein] synthetase  (n-C14:1) (EC 6.2.1.20), encoded by WP_068988771.1 or (WP_046561130.1 and WP_068994036.1).
- Acyl carrier protein + ATP + Hexadecanoate (n-C16:0) => AMP + Palmitoyl-ACP (n-C16:0ACP) + Diphosphate in the cytosol. Acyl-[acyl-carrier-protein] synthetase  (n-C16:0) (EC 6.2.1.20), encoded by WP_068988771.1 or (WP_046561130.1 and WP_068994036.1).
- Acyl carrier protein + ATP + Hexadecenoate (n-C16:1) => AMP + Cis-hexadec-9-enoyl-[acyl-carrier protein] (n-C16:1) + Diphosphate in the cytosol. Acyl-[acyl-carrier-protein] synthetase  (n-C16:1), encoded by WP_068988771.1 or (WP_046561130.1 and WP_068994036.1).
- Acyl carrier protein + ATP + Octadecenoate (n-C18:1) => AMP + Cis-octadec-11-enoyl-[acyl-carrier protein] (n-C18:1) + Diphosphate in the cytosol. Acyl-[acyl-carrier-protein] synthetase  (n-C18:1), encoded by WP_068988771.1 or (WP_046561130.1 and WP_068994036.1).
- Acyl carrier protein + ATP + Octadecanoate (n-C18:0) => AMP + Octadecanoyl-ACP (n-C18:0ACP) + Diphosphate in the cytosol. Acyl-[acyl-carrier-protein] synthetase  (n-C18:0) (EC 6.2.1.20), encoded by WP_068988771.1 or (WP_046561130.1 and WP_068994036.1).
- Acyl carrier protein + ATP + Dodecanoate (n-C12:0) => AMP + Dodecanoyl-ACP (n-C12:0ACP) + Diphosphate in the cytosol. Acyl-[acyl-carrier-protein] synthetase  (n-C12:0) (EC 6.2.1.), encoded by WP_068988771.1 or (WP_046561130.1 and WP_068994036.1).
- Dodecanoyl-ACP (n-C12:0ACP) + H+ + Malonyl-[acyl-carrier protein] => 3-Oxotetradecanoyl-[acyl-carrier protein] + Acyl carrier protein + CO2 in the cytosol. 3-oxoacyl-[acyl-carrier-protein] synthase (n-C14:0) (EC 2.3.1.86), encoded by WP_068990879.1 or WP_068992534.1 or WP_068994071.1 or WP_068994079.1.
- 3-Oxotetradecanoyl-[acyl-carrier protein] + H+ + NADPH <=> (R)-3-Hydroxytetradecanoyl-[acyl-carrier protein] + NADP+ in the cytosol. 3-oxoacyl-[acyl-carrier-protein] reductase (n-C14:0) (EC 2.3.1.86), encoded by WP_068990875.1 or WP_068991001.1 or WP_068992029.1.
- (R)-3-Hydroxytetradecanoyl-[acyl-carrier protein] => H2O + Trans-Tetradec-2-enoyl-[acyl-carrier protein] in the cytosol. 3-hydroxyacyl-[acyl-carrier-protein] dehydratase (n-C14:0) (EC 4.2.1.59), encoded by WP_068992533.1 or WP_068994497.1.
- H+ + NADPH + Trans-Tetradec-2-enoyl-[acyl-carrier protein] => Myristoyl-ACP (n-C14:0ACP) + NADP+ in the cytosol. Enoyl-[acyl-carrier-protein] reductase (NADPH) (n-C14:0) (EC 2.3.1.86), no gene assigned.
- Acyl carrier protein + ATP + Decanoate (n-C10:0) => AMP + Decanoyl-ACP (n-C10:0ACP) + Diphosphate in the cytosol. Acyl-[acyl-carrier-protein] synthetase  (n-C10:0) (EC 6.2.1.20), encoded by WP_068988771.1 or (WP_046561130.1 and WP_068994036.1).
- Decanoyl-ACP (n-C10:0ACP) + H+ + Malonyl-[acyl-carrier protein] => 3-Oxododecanoyl-[acyl-carrier protein] + Acyl carrier protein + CO2 in the cytosol. 3-oxoacyl-[acyl-carrier-protein] synthase (n-C12:0) (EC 2.3.1.86), encoded by WP_068990879.1 or WP_068992534.1 or WP_068994071.1 or WP_068994079.1.
- 3-Oxododecanoyl-[acyl-carrier protein] + H+ + NADPH <=> (R)-3-Hydroxydodecanoyl-[acyl-carrier protein] + NADP+ in the cytosol. 3-oxoacyl-[acyl-carrier-protein] reductase (n-C12:0) (EC 2.3.1.86), encoded by WP_068990875.1 or WP_068991001.1 or WP_068992029.1.
- Acyl carrier protein + ATP + Octanoate (n-C8:0) => AMP + Octanoyl-ACP (n-C8:0ACP) + Diphosphate in the cytosol. Acyl-[acyl-carrier-protein] synthetase  (n-C8:0) (EC 6.2.1.), encoded by WP_068988771.1 or (WP_046561130.1 and WP_068994036.1).
- 2 D-Alanine + ATP <=> ADP + D-Alanyl-D-alanine + H+ + Phosphate in the cytosol. D-alanine-D-alanine ligase (reversible) (EC 6.3.2.4), encoded by WP_068992682.1.
- D-Alanyl-D-alanine + ATP + UDP-N-acetylmuramoyl-L-alanyl-D-gamma-glutamyl-meso-2,6-diaminopimelate => ADP + H+ + Phosphate + UDP-N-acetylmuramoyl-L-alanyl-D-glutamyl-meso-2,6-diaminopimeloyl-D-alanyl-D-alanine in the cytosol. UDP-N-acetylmuramoyl-L-alanyl-D-glutamyl-meso-2,6-diaminopimeloyl-D-alanyl-D-alanine synthetase (EC 6.3.2.10), encoded by WP_068992696.1.
- Undecaprenyl phosphate + UDP-N-acetylmuramoyl-L-alanyl-D-glutamyl-meso-2,6-diaminopimeloyl-D-alanyl-D-alanine => Undecaprenyl-diphospho-N-acetylmuramoyl-L-alanyl-D-glutamyl-meso-2,6-diaminopimeloyl-D-alanyl-D-alanine + UMP in the cytosol. Phospho-N-acetylmuramoyl-pentapeptide-transferase (meso-2,6-diaminopimelate) (EC 2.7.8.13), encoded by WP_068992693.1.
- UDP-N-acetyl-D-glucosamine + Undecaprenyl-diphospho-N-acetylmuramoyl-L-alanyl-D-glutamyl-meso-2,6-diaminopimeloyl-D-alanyl-D-alanine => H+ + Undecaprenyl-diphospho-N-acetylmuramoyl-(N-acetylglucosamine)-L-ala-D-glu-meso-2,6-diaminopimeloyl-D-ala-D-ala + UDP in the cytosol. UDP-N-acetylglucosamine-N-acetylmuramyl-(pentapeptide)pyrophosphoryl-undecaprenol N-acetylglucosamine transferase (EC 2.4.1.227), encoded by WP_068992687.1.
- ATP [cytosol] + CoA [cytosol] + Decanoate (n-C10:0) [periplasm] + H+ [periplasm] => AMP [cytosol] + Decanoyl-CoA (n-C10:0CoA) [cytosol] + H+ [cytosol] + Diphosphate [cytosol]. Fatty-acid-CoA ligase (decanoate transport via vectoral Co-A coupling), encoded by WP_068989466.1 or WP_068991082.1.
- Decanoyl-CoA (n-C10:0CoA) + H2O => CoA + Decanoate (n-C10:0) + H+ in the cytosol. Fatty-acid-CoA thioesterase (decanoate) (EC 3.1.2.2), no gene assigned.
- ATP [cytosol] + CoA [cytosol] + Dodecanoate (n-C12:0) [periplasm] + H+ [periplasm] => AMP [cytosol] + Dodecanoyl-CoA (n-C12:0CoA) [cytosol] + H+ [cytosol] + Diphosphate [cytosol]. Fatty-acid-CoA ligase (dodecanoate transport via vectoral Co-A coupling), encoded by WP_068989466.1 or WP_068991082.1.
- Dodecanoyl-CoA (n-C12:0CoA) + H2O => CoA + Dodecanoate (n-C12:0) + H+ in the cytosol. Fatty-acid-CoA thioesterase (dodecanoate) (EC 3.1.2.2), no gene assigned.
- ATP [cytosol] + CoA [cytosol] + H+ [periplasm] + Tetradecanoate (n-C14:0) [periplasm] => AMP [cytosol] + H+ [cytosol] + Diphosphate [cytosol] + Tetradecanoyl-CoA (n-C14:0CoA) [cytosol]. Fatty-acid-CoA ligase (tetradecanoate transport via vectoral Co-A coupling), encoded by WP_068989466.1 or WP_068991082.1.
- H2O + Tetradecanoyl-CoA (n-C14:0CoA) => CoA + H+ + Tetradecanoate (n-C14:0) in the cytosol. Fatty-acid-CoA thioesterase (tetradecanoate) (EC 3.1.2.2), encoded by WP_068994099.1.
- ATP [cytosol] + CoA [cytosol] + H+ [periplasm] + Tetradecenoate (n-C14:1) [periplasm] => AMP [cytosol] + H+ [cytosol] + Diphosphate [cytosol] + Tetradecenoyl-CoA (n-C14:1CoA) [cytosol]. Fatty-acid-CoA ligase (tetradecenoate transport via vectoral Co-A coupling), encoded by WP_068989466.1 or WP_068991082.1.
- H2O + Tetradecenoyl-CoA (n-C14:1CoA) => CoA + H+ + Tetradecenoate (n-C14:1) in the cytosol. Fatty-acid-CoA thioesterase (tetradecenoate), no gene assigned.
- ATP [cytosol] + CoA [cytosol] + H+ [periplasm] + Hexadecanoate (n-C16:0) [periplasm] => AMP [cytosol] + H+ [cytosol] + Palmitoyl-CoA (n-C16:0CoA) [cytosol] + Diphosphate [cytosol]. Fatty-acid-CoA ligase (hexadecanoate transport via vectoral Co-A coupling), encoded by WP_068989466.1 or WP_068991082.1.
- H2O + Palmitoyl-CoA (n-C16:0CoA) => CoA + H+ + Hexadecanoate (n-C16:0) in the cytosol. Fatty-acid-CoA thioesterase (hexadecanoate) (EC 3.1.2.22), encoded by WP_068994099.1.
- ATP [cytosol] + CoA [cytosol] + H+ [periplasm] + Hexadecenoate (n-C16:1) [periplasm] => AMP [cytosol] + H+ [cytosol] + Hexadecenoyl-CoA (n-C16:1CoA) [cytosol] + Diphosphate [cytosol]. Fatty-acid-CoA ligase (hexadecenoate transport via vectoral Co-A coupling), encoded by WP_068989466.1 or WP_068991082.1.
- H2O + Hexadecenoyl-CoA (n-C16:1CoA) => CoA + H+ + Hexadecenoate (n-C16:1) in the cytosol. Fatty-acid-CoA thioesterase (hexadecenoate), encoded by WP_068994099.1.
- ATP [cytosol] + CoA [cytosol] + H+ [periplasm] + Octadecanoate (n-C18:0) [periplasm] => AMP [cytosol] + H+ [cytosol] + Diphosphate [cytosol] + Stearoyl-CoA (n-C18:0CoA) [cytosol]. Fatty-acid-CoA ligase (octadecanoate transport via vectoral Co-A coupling), encoded by WP_068989466.1 or WP_068991082.1.
- ATP [cytosol] + CoA [cytosol] + H+ [periplasm] + Octadecenoate (n-C18:1) [periplasm] => AMP [cytosol] + H+ [cytosol] + Octadecenoyl-CoA (n-C18:1CoA) [cytosol] + Diphosphate [cytosol]. Fatty-acid-CoA ligase (octadecenoate transport via vectoral Co-A coupling), encoded by WP_068989466.1 or WP_068991082.1.
- ATP [cytosol] + CoA [cytosol] + H+ [periplasm] + Hexanoate (n-C6:0) [periplasm] => AMP [cytosol] + H+ [cytosol] + Hexanoyl-CoA (n-C6:0CoA) [cytosol] + Diphosphate [cytosol]. Fatty-acid-CoA ligase (hexanoate transport via vectoral Co-A coupling), encoded by WP_068989466.1 or WP_068991082.1.
- ATP [cytosol] + CoA [cytosol] + H+ [periplasm] + Octanoate (n-C8:0) [periplasm] => AMP [cytosol] + H+ [cytosol] + Octanoyl-CoA (n-C8:0CoA) [cytosol] + Diphosphate [cytosol]. Fatty-acid-CoA ligase (octanoate transport via vectoral Co-A coupling), encoded by WP_068989466.1 or WP_068991082.1.
- Acetyl-CoA + D-Glucosamine 1-phosphate => N-Acetyl-D-glucosamine 1-phosphate + CoA + H+ in the cytosol. Glucosamine-1-phosphate N-acetyltransferase (EC 2.3.1.157), encoded by WP_068994157.1.
- N-Acetyl-D-glucosamine 1-phosphate + H+ + UTP => Diphosphate + UDP-N-acetyl-D-glucosamine in the cytosol. UDP-N-acetylglucosamine diphosphorylase (EC 2.7.7.23), encoded by WP_068994157.1.
- Phosphoenolpyruvate + UDP-N-acetyl-D-glucosamine => Phosphate + UDP-N-acetyl-3-O-(1-carboxyvinyl)-D-glucosamine in the cytosol. UDP-N-acetylglucosamine 1-carboxyvinyltransferase (EC 2.5.1.7), encoded by WP_068992768.1.
- H+ + NADPH + UDP-N-acetyl-3-O-(1-carboxyvinyl)-D-glucosamine => NADP+ + UDP-N-acetylmuramate in the cytosol. UDP-N-acetylenolpyruvoylglucosamine reductase (EC 1.3.1.98), encoded by WP_083217879.1.
- L-Alanine + ATP + UDP-N-acetylmuramate => ADP + H+ + Phosphate + UDP-N-acetylmuramoyl-L-alanine in the cytosol. UDP-N-acetylmuramoyl-L-alanine synthetase (EC 6.3.2.8), encoded by WP_068992685.1.
- ATP + D-Glutamate + UDP-N-acetylmuramoyl-L-alanine => ADP + H+ + Phosphate + UDP-N-acetylmuramoyl-L-alanyl-D-glutamate in the cytosol. UDP-N-acetylmuramoyl-L-alanyl-D-glutamate synthetase (EC 6.3.2.9), encoded by WP_068992691.1.
- Meso-2,6-Diaminoheptanedioate + ATP + UDP-N-acetylmuramoyl-L-alanyl-D-glutamate => ADP + H+ + Phosphate + UDP-N-acetylmuramoyl-L-alanyl-D-gamma-glutamyl-meso-2,6-diaminopimelate in the cytosol. UDP-N-acetylmuramoyl-L-alanyl-D-glutamyl-meso-2,6-diaminopimelate synthetase (EC 6.3.2.13), encoded by WP_083217828.1.
- D-Glucose 1-phosphate + H+ + UTP => Diphosphate + UDPglucose in the cytosol. UTP-glucose-1-phosphate uridylyltransferase (irreversible) (EC 2.7.7.9), no gene assigned.
- H2O + 2 NAD+ + UDPglucose => 3 H+ + 2 NADH + UDP-D-glucuronate in the cytosol. UDPglucose 6-dehydrogenase (EC 1.1.1.22), no gene assigned.
- D-Fructose 6-phosphate + L-Glutamine => D-Glucosamine 6-phosphate + L-Glutamate in the cytosol. Glutamine-fructose-6-phosphate transaminase (EC 2.6.1.16), encoded by WP_068994154.1.
- D-Glucosamine 1-phosphate <=> D-Glucosamine 6-phosphate in the cytosol. Phosphoglucosamine mutase (EC 5.4.2.10), encoded by WP_068988620.1.
- D-Glutamate <=> L-Glutamate in the cytosol. Glutamate racemase (EC 5.1.1.3), encoded by WP_068988396.1.
- H2O + 1D-myo-Inositol 1-phosphate => Myo-Inositol + Phosphate in the cytosol. Myo-inositol 1-phosphatase (EC 3.1.3.25), encoded by WP_068990594.1.
- H2O + Undecaprenyl diphosphate => H+ + Phosphate + Undecaprenyl phosphate in the cytosol. Undecaprenyl-diphosphatase, encoded by WP_068989040.1.
- Undecaprenyl phosphate + Uridine 5''-diphospho-{beta}-4-deoxy-4-amino-L-arabinose => Undecaprenyl phosphate-4-amino-4-deoxy-L-arabinose + UDP in the cytosol. Undecaprenyl phosphate 4-amino-4-deoxy L-arabinose synthase, no gene assigned.
- GDP-D-mannose + H2O => GMP + 2 H+ + D-Mannose 1-phosphate in the cytosol. GDP-mannose phyrophosphatase (EC 3.6.1.21), no gene assigned.
- GDP + H+ + D-Mannose 1-phosphate => GDP-D-mannose + Phosphate in the cytosol. Mannose-1-phosphate guanylyltransferase (GDP) (EC 2.7.7.22), encoded by WP_068988935.1.